One subsystem of Gut microbiome atlas model msp_1869, a genome-scale metabolic model of unclassified Holdemanella (metagenomic species pangenome msp_1869): 16 reactions.
The model file names no subsystems; reactions are grouped by the subsystem or pathway that their identifiers have in BiGG, VMH, KEGG or MetaCyc, so a group may be only a fragment of its pathway.

1. L-Arginine carboxy-lyase, EC 4.1.1.19
   L-Arginine + H+ -> CO2 + Agmatine  (cytosol)

2. L-Proline:NAD+ 5-oxidoreductase, EC 1.5.1.2
   NAD + L-Proline <-> NADH + H+ + 1-Pyrroline-5-carboxylate  (cytosol)

3. L-Proline:NADP+ 5-oxidoreductase, EC 1.5.1.2
   NADP + L-Proline <-> NADPH + H+ + 1-Pyrroline-5-carboxylate  (cytosol)

4. Creatinine amidohydrolase, EC 3.5.2.10
   H2O + Creatinine -> Creatine  (cytosol)

5. N2-Acetyl-L-ornithine:2-oxoglutarate aminotransferase, EC 2.6.1.11
   2-Oxoglutarate + N-Acetylornithine <-> L-Glutamate + 2-Acetamido-5-oxopentanoate  (cytosol)

6. putrescine:2-oxoglutarate aminotransferase, EC 2.6.1.29, 2.6.1.82
   2-Oxoglutarate + Putrescine <-> L-Glutamate + 4-Aminobutanal  (cytosol)

7. N2-Acetyl-L-ornithine:L-glutamate N-acetyltransferase, EC 2.3.1.35
   L-Glutamate + N-Acetylornithine <-> Ornithine + N-Acetyl-L-glutamate  (cytosol)

8. L-Ornithine carboxy-lyase, EC 4.1.1.17
   Ornithine + H+ -> CO2 + Putrescine  (cytosol)

9. ATP:N-acetyl-L-glutamate 5-phosphotransferase, EC 2.7.2.8
   ATP + H+ + N-Acetyl-L-glutamate <-> ADP + n-acetylglutamyl-phosphate  (cytosol)

10. N-Acetyl-L-glutamate-5-semialdehyde:NADP+ 5-oxidoreductase, EC 1.2.1.38
   NADP + Phosphate + 2-Acetamido-5-oxopentanoate <-> NADPH + n-acetylglutamyl-phosphate  (cytosol)

11. 4-Aminobutyraldehyde:NAD+ oxidoreductase, EC 1.2.1.3
   H2O + NADP + 4-Aminobutanal -> NADPH + 2 H+ + GABA  (cytosol)

12. 4-aminobutanal:NAD+ 1-oxidoreductase, EC 1.2.1.19, 1.2.1.3
   H2O + NAD + 4-Aminobutanal -> NADH + 2 H+ + GABA  (cytosol)

13. trans-4-Hydroxy-L-proline:NAD+ 5-oxidoreductase, EC 1.5.1.2, 1.5.1.12
   NAD + trans-4-Hydroxy-L-proline <-> NADH + H+ + 3-Hydroxy-L-1-pyrroline-5-carboxylate  (cytosol)

14. trans-4-Hydroxy-L-proline:NADP+ 5-oxidoreductase, EC 1.5.1.2, 1.5.1.12
   NADP + trans-4-Hydroxy-L-proline <-> NADPH + H+ + 3-Hydroxy-L-1-pyrroline-5-carboxylate  (cytosol)

15. N4-Acetylaminobutanal:NAD+ oxidoreductase, EC 1.2.1.3
   H2O + NAD + N4-Acetylaminobutanal -> NADH + 2 H+ + 4-Acetamidobutanoate  (cytosol)

16. D-Aspartate:2-oxoglutarate aminotransferase, EC 2.6.1.21
   D-Aspartate + 4-Hydroxy-2-oxoglutarate <-> Oxaloacetate + 4-Hydroxy-L-glutamate  (cytosol)

Subsystem: Arginine and proline metabolism